# Fatty acid degradation - Cohnella herbarum
KEGG pathway cheb00071
Organism: Cohnella herbarum (Prokaryotes > Bacteria > Bacilli > Cohnella)
The steps and any description are KEGG's general ones. This genome's genes are matched to them by orthology.
Class: Metabolism > Lipid metabolism

Reactions
  (S)-3-Hydroxyhexadecanoyl-CoA <=> 3-Oxopalmitoyl-CoA. (S)-3-Hydroxyhexadecanoyl-CoA + NAD+ <=> 3-Oxopalmitoyl-CoA + NADH + H+ (R04737, EC 1.1.1.35). Catalysed by 3-hydroxyacyl-CoA dehydrogenase: HH215_28670.
  3-Oxopalmitoyl-CoA <=> Tetradecanoyl-CoA + Acetyl-CoA. Tetradecanoyl-CoA + Acetyl-CoA <=> CoA + 3-Oxopalmitoyl-CoA (R03991, EC 2.3.1.16). Catalysed by acetyl-CoA acyltransferase: HH215_28675.
  (S)-3-Hydroxytetradecanoyl-CoA <=> 3-Oxotetradecanoyl-CoA. (S)-3-Hydroxytetradecanoyl-CoA + NAD+ <=> 3-Oxotetradecanoyl-CoA + NADH (R04739, EC 1.1.1.35). Catalysed by 3-hydroxyacyl-CoA dehydrogenase: HH215_28670.
  3-Oxotetradecanoyl-CoA <=> Lauroyl-CoA + Acetyl-CoA. Lauroyl-CoA + Acetyl-CoA <=> CoA + 3-Oxotetradecanoyl-CoA (R03858, EC 2.3.1.16). Catalysed by acetyl-CoA acyltransferase: HH215_28675.
  (S)-3-Hydroxydodecanoyl-CoA <=> 3-Oxododecanoyl-CoA. (S)-3-Hydroxydodecanoyl-CoA + NAD+ <=> 3-Oxododecanoyl-CoA + NADH + H+ (R04741, EC 1.1.1.35). Catalysed by 3-hydroxyacyl-CoA dehydrogenase: HH215_28670.
  3-Oxododecanoyl-CoA <=> Decanoyl-CoA + Acetyl-CoA. Decanoyl-CoA + Acetyl-CoA <=> CoA + 3-Oxododecanoyl-CoA (R04742, EC 2.3.1.16). Catalysed by acetyl-CoA acyltransferase: HH215_28675.
  (S)-Hydroxydecanoyl-CoA <=> 3-Oxodecanoyl-CoA. (S)-Hydroxydecanoyl-CoA + NAD+ <=> 3-Oxodecanoyl-CoA + NADH + H+ (R04743, EC 1.1.1.35). Catalysed by 3-hydroxyacyl-CoA dehydrogenase: HH215_28670.
  3-Oxodecanoyl-CoA <=> Octanoyl-CoA + Acetyl-CoA. Octanoyl-CoA + Acetyl-CoA <=> CoA + 3-Oxodecanoyl-CoA (R03778, EC 2.3.1.16). Catalysed by acetyl-CoA acyltransferase: HH215_28675.
  (S)-3-Hydroxyoctanoyl-CoA <=> 3-Oxooctanoyl-CoA. (S)-3-Hydroxyoctanoyl-CoA + NAD+ <=> 3-Oxooctanoyl-CoA + NADH + H+ (R04745, EC 1.1.1.35). Catalysed by 3-hydroxyacyl-CoA dehydrogenase: HH215_28670.
  3-Oxooctanoyl-CoA <=> Hexanoyl-CoA + Acetyl-CoA. Hexanoyl-CoA + Acetyl-CoA <=> CoA + 3-Oxooctanoyl-CoA (R04747, EC 2.3.1.16). Catalysed by acetyl-CoA acyltransferase: HH215_28675.
  (S)-Hydroxyhexanoyl-CoA <=> 3-Oxohexanoyl-CoA. (S)-Hydroxyhexanoyl-CoA + NAD+ <=> 3-Oxohexanoyl-CoA + NADH + H+ (R04748, EC 1.1.1.35). Catalysed by 3-hydroxyacyl-CoA dehydrogenase: HH215_28670.
  3-Oxohexanoyl-CoA <=> Butanoyl-CoA + Acetyl-CoA. Acetyl-CoA + Butanoyl-CoA <=> CoA + 3-Oxohexanoyl-CoA (R01177, EC 2.3.1.16, 2.3.1.9). Catalysed by acetyl-CoA C-acetyltransferase: HH215_06150; acetyl-CoA acyltransferase: HH215_28675.
  (S)-3-Hydroxybutanoyl-CoA <=> Acetoacetyl-CoA. (S)-3-Hydroxybutanoyl-CoA + NAD+ <=> Acetoacetyl-CoA + NADH + H+ (R01975, EC 1.1.1.35). Catalysed by 3-hydroxyacyl-CoA dehydrogenase: HH215_28670.
  Acetoacetyl-CoA <=> Acetyl-CoA. 2 Acetyl-CoA <=> CoA + Acetoacetyl-CoA (R00238, EC 2.3.1.16, 2.3.1.9). Catalysed by acetyl-CoA C-acetyltransferase: HH215_06150; acetyl-CoA acyltransferase: HH215_28675.
  Hexadecanoic acid <=> Palmitoyl-CoA. ATP + Hexadecanoic acid + CoA <=> AMP + Palmitoyl-CoA + Diphosphate (R01280, EC 6.2.1.3). Catalysed by long-chain-fatty-acid---CoA ligase: HH215_28685.
  Primary alcohol <=> Aldehyde. Primary alcohol + NAD+ <=> Aldehyde + NADH + H+ (R00623, EC 1.1.1.1). Catalysed by S-(hydroxymethyl)glutathione dehydrogenase / alcohol dehydrogenase: HH215_13050, HH215_33980, HH215_35345; acetaldehyde dehydrogenase / alcohol dehydrogenase: adhE (HH215_34125).
  Aldehyde <=> Fatty acid. Aldehyde + NAD+ + H2O <=> Fatty acid + NADH + H+ (R00631, EC 1.2.1.3). Catalysed by aldehyde dehydrogenase (NAD+): HH215_15385, HH215_33975.
  Oxidized rubredoxin => Reduced rubredoxin. 2 Reduced rubredoxin + NAD+ + H+ <=> 2 Oxidized rubredoxin + NADH (R02000, EC 1.18.1.3). Catalysed by 3-phenylpropionate/trans-cinnamate dioxygenase ferredoxin reductase component: HH215_32045.

Modules complete in this genome
  beta-Oxidation, acyl-CoA synthesis (M00086)
